RNA processing > RNA modification > tRNA methylation > TRM9-TRM112 tRNA uridine-methyltransferase complex
Fragaria vesca, MapMan bin assignment (PLAZA 5.0)

Identifier: 16.5.7.4
Parent bin: RNA processing > RNA modification > tRNA methylation
Child terms with annotated genes: RNA processing > RNA modification > tRNA methylation > TRM9-TRM112 tRNA uridine-methyltransferase complex > component TRM9 (1); RNA processing > RNA modification > tRNA methylation > TRM9-TRM112 tRNA uridine-methyltransferase complex > component TRM112 (1)

RNA processing > RNA modification > tRNA methylation > TRM9-TRM112 tRNA uridine-methyltransferase complex > component TRM9 (1):
- FvH4_5g38270

RNA processing > RNA modification > tRNA methylation > TRM9-TRM112 tRNA uridine-methyltransferase complex > component TRM112 (1):
FvH4_5g37330
